Organism: Fusarium ambrosium. Proteins placed by automatic annotation (unreviewed entries).

Member: molybdopterin synthase (EC 2.8.1.12). Genes: cnxH (CDV31_001969, A0A428UYB8)
  2 [molybdopterin-synthase sulfur-carrier protein]-C-terminal-Gly-aminoethanethioate + cyclic pyranopterin phosphate + H2O = molybdopterin + 2 [molybdopterin-synthase sulfur-carrier protein]-C-terminal Gly-Gly + 2 H(+) [RHEA:26333]
Member: molybdopterin molybdotransferase (EC 2.10.1.1); molybdopterin adenylyltransferase (EC 2.7.7.75). Genes: CDV31_000675 (A0A428V1P8)
  adenylyl-molybdopterin + molybdate = Mo-molybdopterin + AMP + H(+) [RHEA:35047]
  molybdopterin + ATP + H(+) = adenylyl-molybdopterin + diphosphate [RHEA:31331]
Member: molybdopterin-synthase adenylyltransferase (EC 2.7.7.80); molybdopterin synthase sulfurtransferase (EC 2.8.1.11). Genes: uba4 (CDV31_006676, A0A428UB96)
  [molybdopterin-synthase sulfur-carrier protein]-C-terminal Gly-Gly + ATP + H(+) = [molybdopterin-synthase sulfur-carrier protein]-C-terminal Gly-Gly-AMP + diphosphate [RHEA:43616]
  [molybdopterin-synthase sulfur-carrier protein]-C-terminal Gly-Gly-AMP + S-sulfanyl-L-cysteinyl-[cysteine desulfurase] + AH2 = [molybdopterin-synthase sulfur-carrier protein]-C-terminal-Gly-aminoethanethioate + L-cysteinyl-[cysteine desulfurase] + A + AMP + 2 H(+) [RHEA:48612]
Member: GTP 3',8-cyclase (EC 4.1.99.22). Genes: CDV31_015595 (A0A428SM89)
  GTP + AH2 + S-adenosyl-L-methionine = (8S)-3',8-cyclo-7,8-dihydroguanosine 5'-triphosphate + 5'-deoxyadenosine + L-methionine + A + H(+) [RHEA:49576]
Member: cyclic pyranopterin monophosphate synthase (EC 4.6.1.17). Genes: CDV31_015596 (A0A428SM85)
  (8S)-3',8-cyclo-7,8-dihydroguanosine 5'-triphosphate = cyclic pyranopterin phosphate + diphosphate [RHEA:49580]
Other members. Genes: cnxG (CDV31_011547, A0A428TG55)

Pathway: molybdopterin biosynthesis (cofactor biosynthesis) in Fusarium ambrosium.
